Urea degradation in Gordonia aichiensis NBRC 108223

Class: Nitrogen metabolism. Proteins placed by automatic annotation (unreviewed entries).

Sub-pathway: CO(2) and NH(3) from urea (urease route)
Step 1 of 1: urease (EC 3.5.1.5). Genes: ureC (GOACH_18_00690, L7KM48), ureB (GOACH_18_00680, L7KMV4)
  urea + 2 H2O + H(+) = hydrogencarbonate + 2 NH4(+) [RHEA:20557]
